# Dorso-ventral axis formation - Megalopta genalis
KEGG pathway mgen04320
Organism: Megalopta genalis (Eukaryotes > Animals > Insects > Hymenoptera)
The steps and any description are KEGG's general ones. This genome's genes are matched to them by orthology.
Class: Organismal Systems > Development and regeneration

Interactions and regulation (reference wiring, genes placed by orthology)
* Key: -> activation, -| inhibition, => induced expression, =| repressed expression, --- binding, -+- dissociation, ..> indirect effect, -/- lost interaction, ... state change.
* aos -| Egfr
* Egfr -> drk
* Sos --- drk
* Ras85D --- drk
* Ras85D -> Raf
* Raf phosphorylates Dsor1
* Dsor1 phosphorylates rl
* rl phosphorylates pnt
* rl -| aop
* pnt -| br

Genes
* Egfr (117222212): epidermal growth factor receptor isoform X1 [K04361; EC 2.7.10.1]
* drk (117222939): protein enhancer of sevenless 2B [K04364]
* Sos (117223237): protein son of sevenless isoform X1 [K03099]
* Ras85D (117229477): ras-like protein 1 [K07827]
* Raf (117221232): raf homolog serine/threonine-protein kinase Raf [K04365; EC 2.7.11.1]
* Dsor1 (117223562): dual specificity mitogen-activated protein kinase kinase dSOR1 isoform X1 [K04368; EC 2.7.12.2]
* rl (117223182): mitogen-activated protein kinase 1 [K04371; EC 2.7.11.24]
* aop (117227118): ets DNA-binding protein pokkuri [K03211]
* pnt (117219944): ETS-like protein pointed [K02678]
* br (117222607): broad-complex core protein isoforms 1/2/3/4/5 isoform X1 [K02174]
* aos (117221912): protein giant-lens [K02104]
* N (117218652): neurogenic locus Notch protein isoform X1 [K02599]
* egh (117229632): beta-1,4-mannosyltransferase egh [K02359; EC 2.4.1.-]
* brn (117223432): beta-1,3-galactosyltransferase brn [K02175; EC 2.4.1.62, 2.4.1.-]
* 117226146: R3H domain-containing protein 1 isoform X1 [K02360]
* orb2 (117224390): cytoplasmic polyadenylation element-binding protein 2-like [K02602]
* orb (117226615): cytoplasmic polyadenylation element-binding protein 1 isoform X1 [K02602]
* AGO3 (117221543): piwi-like protein 1 [K02156]
* aub (117226344): piwi-like protein Siwi [K02156]
* 117217822: RNA-binding protein squid-like [K03102]
* sqd (117229748): RNA-binding protein squid isoform X1 [K03102]
* 117226595: CUGBP Elav-like family member 2 isoform X1 [K02177]
* 117220812: formin-1-like isoform X1 [K02184]
* spir (117220417): protein spire isoform X1 [K02098]
